Variovorax paradoxus EPS

Carbohydrate-active enzymes of this genome, by CAZy family (locus or protein name [GenBank protein]).
Taxonomy ID: 595537
Lineage: cellular organisms; Bacteria; Pseudomonadati; Pseudomonadota; Betaproteobacteria; Burkholderiales; Comamonadaceae; Variovorax; Variovorax paradoxus
Glycoside Hydrolases (GH) in 32 proteins; GlycosylTransferases (GT) in 48 proteins; Polysaccharide Lyases (PL) in 1 proteins; Carbohydrate Esterases (CE) in 3 proteins; Carbohydrate-Binding Modules (CBM) in 11 proteins

GH1+GT4 (1): Varpa_3042 [ADU37229.1]
GH3 (3): Varpa_0025 [ADU34248.1]; Varpa_3557 [ADU37741.1]; Varpa_1548 [ADU35759.1]
GH8 (1): Varpa_3210 [ADU37396.1]
GH13 (3): Varpa_0444 [ADU34666.1]; Varpa_3004 [ADU37191.1]; Varpa_3005 [ADU37192.1]
GH15 (1): Varpa_1052 [ADU35270.1]
GH23 (5): Varpa_1059 [ADU35277.1]; Varpa_2186 [ADU36392.1]; Varpa_3513 [ADU37697.1]; Varpa_4823 [ADU38984.1]; Varpa_2513 [ADU36713.1]
GH24 (1): Varpa_2031 [ADU36239.1]
GH43+CBM42 (1): Varpa_4549 [ADU38716.1]
GH77+GH13 (1): Varpa_3009 [ADU37196.1]
GH102 (2): Varpa_5869 [ADU40021.1]; Varpa_0557 [ADU34778.1]
GH103 (1): Varpa_2240 [ADU36446.1]
GH186 (1): Varpa_2364 [ADU36566.1]
GHnc (4): Varpa_1097 [ADU35315.1]; Varpa_2990 [ADU37177.1]; Varpa_5844 [ADU39996.1]; Varpa_3104 [ADU37291.1]
GT1 (1): Varpa_4518 [ADU38685.1]
GT2 (13): Varpa_2703 [ADU36901.1]; Varpa_0793 [ADU35011.1]; Varpa_1020 [ADU35238.1]; Varpa_0202 [ADU34424.1]; Varpa_0684 [ADU34903.1]; Varpa_0794 [ADU35012.1]; Varpa_0796 [ADU35014.1]; Varpa_2435 [ADU36635.1]; Varpa_3208 [ADU37394.1]; Varpa_4516 [ADU38683.1]; Varpa_0780 [ADU34998.1]; Varpa_0786 [ADU35004.1]; Varpa_1178 [ADU35396.1]
GT2+GT4 (1): Varpa_0777 [ADU34995.1]
GT4 (9): Varpa_0781 [ADU34999.1]; Varpa_0782 [ADU35000.1]; Varpa_1096 [ADU35314.1]; Varpa_2875 [ADU37066.1]; Varpa_2879 [ADU37070.1]; Varpa_3058 [ADU37245.1]; Varpa_4680 [ADU38843.1]; Varpa_4682 [ADU38845.1]; Varpa_0787 [ADU35005.1]
GT4+GT4 (1): Varpa_0936 [ADU35154.1]
GT5 (1): Varpa_0439 [ADU34661.1]
GT17 (1): Varpa_1352 [ADU35568.1]
GT19 (1): Varpa_3314 [ADU37499.1]
GT20 (1): Varpa_1051 [ADU35269.1]
GT28 (2): Varpa_0979 [ADU35197.1]; Varpa_5682 [ADU39835.1]
GT30 (1): Varpa_4300 [ADU38469.1]
GT35 (1): Varpa_0438 [ADU34660.1]
GT41 (1): Varpa_1276 [ADU35492.1]
GT51 (6): Varpa_0991 [ADU35209.1]; Varpa_0020 [ADU34243.1]; Varpa_0026 [ADU34249.1]; Varpa_1225 [ADU35441.1]; Varpa_1463 [ADU35678.1]; Varpa_5981 [ADU40133.1]
GT104 (1): Varpa_1955 [ADU36164.1]
GT119 (2): Varpa_0978 [ADU35196.1]; Varpa_0998 [ADU35216.1]
GT121 (1): Varpa_0263 [ADU34485.1]
GTnc+GT2 (1): Varpa_1549 [ADU35760.1]
PL10 (1): Varpa_0703 [ADU34921.1]
CE4 (2): Varpa_3233 [ADU37419.1]; Varpa_4540 [ADU38707.1]
CE11 (1): Varpa_0985 [ADU35203.1]
CBM32+GH95 (1): Varpa_1431 [ADU35647.1]
CBM48+GH13 (5): Varpa_0441 [ADU34663.1]; Varpa_0443 [ADU34665.1]; Varpa_3003 [ADU37190.1]; Varpa_3007 [ADU37194.1]; Varpa_3008 [ADU37195.1]
CBM50 (3): Varpa_5628 [ADU39781.1]; Varpa_5835 [ADU39987.1]; Varpa_2050 [ADU36257.1]
CBMnc (1): Varpa_0387 [ADU34609.1]